25 > 1 > 1
Solanum tuberosum, MapMan bin assignment (Mercator4 v7, UniTato)

Identifier: 25.1.1
Parent bin: Nutrient uptake > nitrogen assimilation
Child terms with annotated genes: 25 > 1 > 1 > 1 (2); 25 > 1 > 1 > 2 (1); 25 > 1 > 1 > 3 (2); 25 > 1 > 1 > 4 (1)

25 > 1 > 1 > 1 (2):
- Soltu.DM.03G005950
- Soltu.DM.02G008180

25 > 1 > 1 > 2 (1):
- Soltu.DM.04G031720

25 > 1 > 1 > 3 (2):
- Soltu.DM.06G020220
- Soltu.DM.11G012170

25 > 1 > 1 > 4 (1):
- Soltu.DM.06G000970
